Riboflavin biosynthesis in Aquicoccus porphyridii

Class: Cofactor biosynthesis. Proteins placed by automatic annotation (unreviewed entries).

Sub-pathway: 2-hydroxy-3-oxobutyl phosphate from D-ribulose 5-phosphate
Step 1 of 1: 3,4-dihydroxy-2-butanone-4-phosphate synthase (EC 4.1.99.12). Genes: ribB (FLO80_20575, A0A5A9YXT9), ribB (FLO80_07780, A0A5A9ZHI2)
  D-ribulose 5-phosphate = (2S)-2-hydroxy-3-oxobutyl phosphate + formate + H(+) [RHEA:18457]

Sub-pathway: 5-amino-6-(D-ribitylamino)uracil from GTP
Step 1 of 4: GTP cyclohydrolase II (EC 3.5.4.25). Genes: ribA (FLO80_06740, A0A5A9ZKX4)
  GTP + 4 H2O = 2,5-diamino-6-hydroxy-4-(5-phosphoribosylamino)-pyrimidine + formate + 2 phosphate + 3 H(+) [RHEA:23704]
Step 2 of 4: diaminohydroxyphosphoribosylaminopyrimidine deaminase (EC 3.5.4.26); 5-amino-6-(5-phosphoribosylamino)uracil reductase (EC 1.1.1.193). Genes: ribD (FLO80_07810, A0A5A9ZI72)
  2,5-diamino-6-hydroxy-4-(5-phosphoribosylamino)-pyrimidine + H2O + H(+) = 5-amino-6-(5-phospho-D-ribosylamino)uracil + NH4(+) [RHEA:21868]
  5-amino-6-(5-phospho-D-ribitylamino)uracil + NADP(+) = 5-amino-6-(5-phospho-D-ribosylamino)uracil + NADPH + H(+) [RHEA:17845]

Sub-pathway: riboflavin from 2-hydroxy-3-oxobutyl phosphate and 5-amino-6-(D-ribitylamino)uracil
Step 1 of 2: 6,7-dimethyl-8-ribityllumazine synthase (EC 2.5.1.78). Genes: ribH (FLO80_07775, A0A5A9ZI98)
  (2S)-2-hydroxy-3-oxobutyl phosphate + 5-amino-6-(D-ribitylamino)uracil = 6,7-dimethyl-8-(1-D-ribityl)lumazine + phosphate + 2 H2O + H(+) [RHEA:26152]
